# Protein modification > targeting peptide maturation > endomembrane system > signal peptidase (SPP)

Organism: Amborella trichopoda
Source: MapMan bin assignment (PLAZA 5.0)

Genes assigned to this bin (5):
- ATR0580G276
- ATR0609G032
- ATR0609G084
- ATR0680G029
- ATR0680G136

Identifier: 18.11.1.4
Parent bin: Protein modification > targeting peptide maturation > endomembrane system
